Organism: Hymenobacter polaris. Proteins placed by automatic annotation (unreviewed entries).

Member: phenylacetate--CoA ligase (EC 6.2.1.30). Genes: HHL22_18630 (A0A7Y0AH16)
  2-phenylacetate + ATP + CoA = phenylacetyl-CoA + AMP + diphosphate [RHEA:20956]

Pathway: phenylacetate degradation (aromatic compound metabolism) in Hymenobacter polaris.
